Organism: Prauserella marina. Proteins placed by automatic annotation (unreviewed entries).

Other members. Genes: lspA (SAMN05421630_108166, A0A1G6UPS6)

Pathway: lipoprotein biosynthesis (signal peptide cleavage) (protein modification) in Prauserella marina.
